Pathway: Propanoate metabolism - Streptomyces lunaelactis
KEGG pathway slk00640
Organism: Streptomyces lunaelactis (Prokaryotes > Bacteria > Actinomycetota > Streptomyces)
The steps and any description are KEGG's general ones. This genome's genes are matched to them by orthology.
Class: Metabolism > Carbohydrate metabolism

Propanoyl-CoA metabolism, propanoyl-CoA => succinyl-CoA (module M00741, complete in this genome)
1) Propanoyl-CoA => (S)-Methylmalonyl-CoA. ATP + Propanoyl-CoA + HCO3- <=> ADP + Orthophosphate + (S)-Methylmalonyl-CoA (R01859, EC 6.4.1.3). Catalysed by acetyl-CoA/propionyl-CoA/long-chain acyl-CoA carboxylase, biotin carboxylase, biotin carboxyl carrier protein: SLUN_24970; propionyl-CoA/long-chain acyl-CoA carboxylase carboxyl transferase subunit: SLUN_24995; acyl-CoA carboxylase epsilon subunit: SLUN_24990.
2) (S)-Methylmalonyl-CoA <=> (R)-Methylmalonyl-CoA. (R)-Methylmalonyl-CoA <=> (S)-Methylmalonyl-CoA (R02765, EC 5.1.99.1). Catalysed by methylmalonyl-CoA/ethylmalonyl-CoA epimerase: mce (SLUN_27250).
3) (R)-Methylmalonyl-CoA <=> Succinyl-CoA (R00833, EC 5.4.99.2). Catalysed by methylmalonyl-CoA mutase: SLUN_03920, SLUN_03925; methylmalonyl-CoA mutase, N-terminal domain: SLUN_24730.

Further reactions
- Propanoyl-CoA <=> Propenoyl-CoA. Propanoyl-CoA + Oxygen <=> Propenoyl-CoA + Hydrogen peroxide (R12356, EC 1.3.3.6). Catalysed by acyl-CoA oxidase: SLUN_38645.
- Propenoyl-CoA <=> 3-Hydroxypropionyl-CoA. 3-Hydroxypropionyl-CoA <=> Propenoyl-CoA + H2O (R03045, EC 4.2.1.17). Catalysed by enoyl-CoA hydratase: SLUN_27680; 3-hydroxyacyl-CoA dehydrogenase / enoyl-CoA hydratase / 3-hydroxybutyryl-CoA epimerase: SLUN_33975.
- 3-Oxopropanoate => Acetyl-CoA. 3-Oxopropanoate + CoA + NAD+ <=> Acetyl-CoA + CO2 + NADH + H+ (R00705, EC 1.2.1.18, 1.2.1.27). Catalysed by malonate-semialdehyde dehydrogenase (acetylating) / methylmalonate-semialdehyde dehydrogenase: mmsA (SLUN_13985).
- 3-Oxopropanoate => Acetyl-CoA. 3-Oxopropanoate + CoA + NADP+ <=> Acetyl-CoA + CO2 + NADPH + H+ (R00706, EC 1.2.1.18). Catalysed by malonate-semialdehyde dehydrogenase (acetylating) / methylmalonate-semialdehyde dehydrogenase: mmsA.
- (Z)-But-2-ene-1,2,3-tricarboxylate <=> (2S,3R)-3-Hydroxybutane-1,2,3-tricarboxylate. (2S,3R)-3-Hydroxybutane-1,2,3-tricarboxylate <=> (Z)-But-2-ene-1,2,3-tricarboxylate + H2O (R04425, EC 4.2.1.99). Catalysed by aconitate hydratase A / 2-methylisocitrate dehydratase: acnA (SLUN_30585).
- (2S,3R)-3-Hydroxybutane-1,2,3-tricarboxylate <=> Succinate. (2S,3R)-3-Hydroxybutane-1,2,3-tricarboxylate <=> Pyruvate + Succinate (R00409, EC 4.1.3.30). Catalysed by isocitrate/methylisocitrate lyase: SLUN_37210.
- Propanoyl-CoA <=> Propionyladenylate. Propionyladenylate + CoA <=> AMP + Propanoyl-CoA (R00926, EC 6.2.1.1, 6.2.1.17). Catalysed by acetyl-CoA synthetase: acs (SLUN_21125), acs (SLUN_21955), SLUN_31710; propionyl-CoA synthetase: prpE (SLUN_12395).
- Propionyladenylate <=> Propanoate. ATP + Propanoate <=> Diphosphate + Propionyladenylate (R01354, EC 6.2.1.1, 6.2.1.17). Catalysed by acetyl-CoA synthetase: acs, SLUN_31710; propionyl-CoA synthetase: prpE.
- Propanoate <=> Propanoyl-CoA. ATP + Propanoate + CoA <=> ADP + Orthophosphate + Propanoyl-CoA (R00920, EC 6.2.1.13). Catalysed by acetate---CoA ligase (ADP-forming): SLUN_17210.
- Propanoyl phosphate <=> Propanoyl-CoA. Propanoyl-CoA + Orthophosphate <=> Propanoyl phosphate + CoA (R00921, EC 2.3.1.8). Catalysed by phosphate acetyltransferase: SLUN_27370.
- 2-Oxobutanoate <=> Propanoyl-CoA. 2-Oxobutanoate + CoA <=> Propanoyl-CoA + Formate (R06987, EC 2.3.1.54). Catalysed by formate C-acetyltransferase: pflB (SLUN_03320), pflB (SLUN_35480).
- Thiamin diphosphate + 2-Oxobutanoate => 2-(alpha-Hydroxypropyl)thiamine diphosphate. 2-Oxobutanoate + Thiamin diphosphate <=> 2-(alpha-Hydroxypropyl)thiamine diphosphate + CO2 (R10996, EC 1.2.4.4). Catalysed by 2-oxoisovalerate dehydrogenase E1 component subunit alpha: pdhA (SLUN_20280), pdhA (SLUN_20355); 2-oxoisovalerate dehydrogenase E1 component subunit beta: SLUN_20285, SLUN_20360.
- 2-(alpha-Hydroxypropyl)thiamine diphosphate + Enzyme N6-(lipoyl)lysine <=> Enzyme N6-(S-propyldihydrolipoyl)lysine + Thiamin diphosphate (R10997, EC 1.2.4.4). Catalysed by 2-oxoisovalerate dehydrogenase E1 component subunit alpha: pdhA; 2-oxoisovalerate dehydrogenase E1 component subunit beta: SLUN_20285, SLUN_20360.
- Enzyme N6-(S-propyldihydrolipoyl)lysine => Enzyme N6-(dihydrolipoyl)lysine + Propanoyl-CoA. Propanoyl-CoA + Enzyme N6-(dihydrolipoyl)lysine <=> CoA + Enzyme N6-(S-propyldihydrolipoyl)lysine (R10998, EC 2.3.1.168). Catalysed by 2-oxoisovalerate dehydrogenase E2 component (dihydrolipoyl transacylase): SLUN_20290, SLUN_20365.
- Enzyme N6-(dihydrolipoyl)lysine => Enzyme N6-(lipoyl)lysine. Enzyme N6-(dihydrolipoyl)lysine + NAD+ <=> Enzyme N6-(lipoyl)lysine + NADH + H+ (R07618, EC 1.8.1.4). Catalysed by dihydrolipoyl dehydrogenase: lpdA (SLUN_10690), lpdA (SLUN_36650).
- Propanoate <=> Propanoyl phosphate. ATP + Propanoate <=> ADP + Propanoyl phosphate (R01353, EC 2.7.2.1). Catalysed by acetate kinase: SLUN_27365.
- beta-Alanine <=> 3-Oxopropanoate. beta-Alanine + 2-Oxoglutarate <=> 3-Oxopropanoate + L-Glutamate (R00908, EC 2.6.1.19). Catalysed by 4-aminobutyrate aminotransferase: SLUN_32345; 4-aminobutyrate aminotransferase / (S)-3-amino-2-methylpropionate transaminase / 5-aminovalerate transaminase: gabT (SLUN_28770).
- Acetyl-CoA => Malonyl-CoA. ATP + Acetyl-CoA + HCO3- <=> ADP + Orthophosphate + Malonyl-CoA (R00742, EC 6.4.1.2). Catalysed by acetyl-CoA carboxylase, biotin carboxylase subunit: accC (SLUN_33585); acetyl-CoA carboxylase biotin carboxyl carrier protein: SLUN_33580; acetyl-CoA/propionyl-CoA/long-chain acyl-CoA carboxylase, biotin carboxylase, biotin carboxyl carrier protein: SLUN_24970.
- (S)-Methylmalonate semialdehyde => Propanoyl-CoA. (S)-Methylmalonate semialdehyde + CoA + NAD+ <=> Propanoyl-CoA + CO2 + NADH + H+ (R00935, EC 1.2.1.27). Catalysed by malonate-semialdehyde dehydrogenase (acetylating) / methylmalonate-semialdehyde dehydrogenase: mmsA.
- Succinate <=> Succinyl-CoA. ATP + Succinate + CoA <=> ADP + Orthophosphate + Succinyl-CoA (R00405, EC 6.2.1.5). Catalysed by succinyl-CoA synthetase alpha subunit: SLUN_24445, SLUN_33005; succinyl-CoA synthetase beta subunit: SLUN_24440, SLUN_33000.

Modules complete in this genome
- Propanoyl-CoA metabolism, propanoyl-CoA => succinyl-CoA (M00741)
